MapMan bin: Multi-process regulation > phosphatidylinositol and inositol phosphate system
Species: Marchantia polymorpha
Database: MapMan bin assignment (PLAZA 5.0)
Identifier: 27.5
Parent bin: Multi-process regulation
Child terms with annotated genes: Multi-process regulation > phosphatidylinositol and inositol phosphate system > biosynthesis (20); Multi-process regulation > phosphatidylinositol and inositol phosphate system > degradation (15)

Multi-process regulation > phosphatidylinositol and inositol phosphate system > biosynthesis (20):
Mapoly0092s0044, Mapoly0002s0272, Mapoly0001s0203, Mapoly0091s0020, Mapoly0027s0188, Mapoly0092s0046, Mapoly0118s0021, Mapoly0027s0125, Mapoly0013s0108, Mapoly0061s0035, Mapoly0140s0029, Mapoly0031s0140, Mapoly0020s0015, Mapoly0181s0012, Mapoly0002s0194, Mapoly0106s0058, Mapoly0071s0023, Mapoly0001s0451, Mapoly0001s0228, Mapoly0003s0185

Multi-process regulation > phosphatidylinositol and inositol phosphate system > degradation (15):
- Mapoly0058s0093
- Mapoly0002s0010
- Mapoly0056s0107
- Mapoly0030s0063
- Mapoly0077s0005
- Mapoly0087s0031
- Mapoly0117s0012
- Mapoly0001s0261
- Mapoly0024s0023
- Mapoly0032s0130
- Mapoly0065s0021
- Mapoly0016s0179
- Mapoly0006s0212
- Mapoly0029s0078
- Mapoly0028s0139
